A KEGG organism pathway
Organism: Congregicoccus parvus (Prokaryotes > Bacteria > Verrucomicrobiota > Congregicoccus)
Genes are placed on KEGG's reference pathway by orthology. The organism may not use every step.
Only part of this genome's gene assignments is listed here.

Reactions
- L-Alanine <=> D-Alanine (R00401, EC 5.1.1.1). Catalysed by alanine racemase: alr (ASA1KI_27710).
- D-Glutamine => D-Glutamate. D-Glutamine + H2O <=> D-Glutamate + Ammonia (R01579, EC 3.5.1.2). Catalysed by glutaminase: glsA (ASA1KI_08320).
- D-Glutamate => UDP-N-acetylmuramoyl-L-alanyl-D-glutamate. ATP + UDP-N-acetylmuramoyl-L-alanine + D-Glutamate <=> ADP + Orthophosphate + UDP-N-acetylmuramoyl-L-alanyl-D-glutamate (R02783, EC 6.3.2.9). Catalysed by UDP-N-acetylmuramoylalanine--D-glutamate ligase: murD (ASA1KI_44680).
- LL-2,6-Diaminoheptanedioate <=> meso-2,6-Diaminoheptanedioate (R02735, EC 5.1.1.7). Catalysed by diaminopimelate epimerase: dapF (ASA1KI_33910).

This pathway is D-Amino acid metabolism - Congregicoccus parvus.
KEGG pathway oba00470
Class: Metabolism > Metabolism of other amino acids
